A KEGG organism pathway
Organism: Lutzomyia longipalpis (Eukaryotes > Animals > Insects > Diptera)
Projected from a reference pathway through KEGG orthologs, so not all of it need apply to this organism.
Only part of this genome's gene assignments is listed here.

Interactions and regulation (reference wiring, genes placed by orthology)
  Key: -> activation, -| inhibition, => induced expression, =| repressed expression, --- binding, -+- dissociation, ..> indirect effect, -/- lost interaction, ... state change.
  GNBP3 -> 129786011 [MODSP]
  129795870 [GNBP1] -> 129786011 [MODSP]
  spz -> Toll-6
  Toll-6 -> Myd88
  cact --- dl
  slmb -> cact (ubiquitination)
  dl -> 129788654 [DEF]/129793977 [DEF]/129793979 [DEF]
  Duox -> Hydrogen peroxide
  129792781 [PGRP-LD] -> 129793391 [PGRP-LC]
  129793391 [PGRP-LC] -> imd
  imd -> Tak1
  Tak1 -> hep; key (phosphorylation)
  hep -> bsk (phosphorylation)
  key --- IKKbeta
  IKKbeta -> Rel (phosphorylation)
  Mekk1 -> lic (phosphorylation)
  lic -> 129794922 [P38] (phosphorylation)
  129794922 [P38] -> Atf-2 (phosphorylation)
  PGRP-LE --- 129793391 [PGRP-LC]
  eff --- Uev1A; Diap2
  Uev1A --- 129793939 [UBE2N]
  Diap2 --- 129793939 [UBE2N]
  Diap2 --- imd; 129796485 [CASP8] (ubiquitination)
  129796485 [CASP8] -> imd
  129796485 [CASP8] --- Fadd
  Fadd --- imd
  pirk -| PGRP-LE; 129793391 [PGRP-LC]; imd
  PGRP-LE -> imd
  casp -| Rel
  Rel -> 129791379 [PGRP-LB]; pirk

Genes
  Fadd (129791628): FAS-associated death domain protein [K02373]
  Rel (129792845): nuclear factor NF-kappa-B p105 subunit [K02580]
  slmb (129797200): F-box and WD-40 domain protein 1/11 [K03362]
  129796485: caspase-8 [K04398; EC 3.4.22.61]
  Tak1 (129789625): mitogen-activated protein kinase kinase kinase 7 [K04427; EC 2.7.11.25]
  Mekk1 (129787410): mitogen-activated protein kinase kinase kinase 4 [K04428; EC 2.7.11.25]
  hep (129797045): mitogen-activated protein kinase kinase 7 [K04431; EC 2.7.12.2]
  lic (129790328): mitogen-activated protein kinase kinase 3 [K04432; EC 2.7.12.2]
  bsk (129790306): mitogen-activated protein kinase 8/9/10 (c-Jun N-terminal kinase) [K04440; EC 2.7.11.24]
  129794922: p38 MAP kinase [K04441; EC 2.7.11.24]
  Jra (129785887): transcription factor AP-1 [K04448]
  Atf-2 (129794127): cyclic AMP-dependent transcription factor ATF-2 [K04450]
  Myd88 (129791764): myeloid differentiation primary response protein MyD88 [K04729]
  cact (129790270): NF-kappa-B inhibitor alpha [K04734]
  eff (129785912): ubiquitin-conjugating enzyme E2 D [K06689; EC 2.3.2.23]
  IKKbeta (129794068): inhibitor of nuclear factor kappa-B kinase subunit beta [K07209; EC 2.7.11.10]
  kay (129787260): fos-like antigen, invertebrate [K09031]
  dl (129790037): c-Rel proto-oncogene protein [K09254]
  129793939: ubiquitin-conjugating enzyme E2 N [K10580; EC 2.3.2.23]
  Uev1A (129791695): ubiquitin-conjugating enzyme E2 variant [K10704]
  Duox (129791311): dual oxidase [K13411; EC 1.6.3.1, 1.11.1.-]
  Diap2 (129795184): death-associated inhibitor of apoptosis 2 [K16060]
  Toll-6 (129795283): toll-like receptor 6 [K18809]
  129788654: U-Asilidin(12)-Dg3b-like [K20668]
  129793977: defensin-like [K20668]
  129793979: defensin-like [K20668]
  129789057: serine protease persephone-like isoform X1 [K20671; EC 3.4.21.-]
  129786011: modular serine protease-like [K20674; EC 3.4.21.-]
  GNBP3 (129794805): gram-negative bacteria-binding protein 3 [K20692]
  spz (129785881): uncharacterized protein LOC129785881 isoform X1 [K20694]
  129795870: gram-negative bacteria-binding protein 1 [K20697]
  imd (129793218): immune deficiency [K20699]
  key (129794101): NF-kappa-B essential modulator [K20700]
  pirk (129795376): poor Imd response upon knock-in [K20701]
  casp (129792741): FAS-associated factor 1 [K20703]
  PGRP-LE (129790902): peptidoglycan recognition protein LE [K24074]
  129793391: peptidoglycan recognition protein LC [K24075]
  129791379: peptidoglycan-recognition protein LB [K24076; EC 3.5.1.28]
  129792781: peptidoglycan recognition protein LD [K24093]

This pathway is Toll and Imd signaling pathway - Lutzomyia longipalpis.
KEGG pathway lll04624
Class: Organismal Systems > Immune system
